Dimethylallyl diphosphate biosynthesis in Drosophila ananassae

Class: Isoprenoid biosynthesis. Proteins placed by automatic annotation (unreviewed entries).

Sub-pathway: dimethylallyl diphosphate from isopentenyl diphosphate
Step 1 of 1: isopentenyl-diphosphate Delta-isomerase (EC 5.3.3.2). Genes: Dana\GF17702 (GF17702, B3LZ32)
  isopentenyl diphosphate = dimethylallyl diphosphate [RHEA:23284]
